Pathway: Oxidative phosphorylation - Bradymonas sediminis
KEGG pathway bsed00190
Organism: Bradymonas sediminis (Prokaryotes > Bacteria > Deltaproteobacteria > Bradymonas)
The steps and any description are KEGG's general ones. This genome's genes are matched to them by orthology.
Only part of this genome's gene assignments is listed here.
Class: Metabolism > Energy metabolism

## Reactions
* Succinate + Quinone => Fumarate + Hydroquinone. Quinone + Succinate <=> Hydroquinone + Fumarate (R02164, EC 1.3.5.1). Catalysed by succinate dehydrogenase flavoprotein subunit: DN745_13905; succinate dehydrogenase iron-sulfur subunit: DN745_13900; succinate dehydrogenase cytochrome b subunit: DN745_13910.
* Ubiquinone + NADH + H+ => Ubiquinol + NAD+. Ubiquinone + NADH + H+ + 4 H+ <=> Ubiquinol + NAD+ + 4 H+ (R11945, EC 7.1.1.2). Catalysed by NADH-quinone oxidoreductase subunit A: DN745_09040; NADH-quinone oxidoreductase subunit B: DN745_09045; NADH-quinone oxidoreductase subunit C: DN745_09050; NADH-quinone oxidoreductase subunit D: DN745_09055; NADH-quinone oxidoreductase subunit E: DN745_09960; NADH-quinone oxidoreductase subunit F: DN745_09955; NADH-quinone oxidoreductase subunit G: DN745_09060; NADH-quinone oxidoreductase subunit H: DN745_09065; NADH-quinone oxidoreductase subunit I: DN745_09070; NADH-quinone oxidoreductase subunit J: DN745_09950; NADH-quinone oxidoreductase subunit K: DN745_09945; NADH-quinone oxidoreductase subunit L: DN745_09940; NADH-quinone oxidoreductase subunit M: DN745_09935; NADH-quinone oxidoreductase subunit N: DN745_09930.

## Other genes on the map
* DN745_15900: cytochrome oxidase subunit I [K00404; EC 7.1.1.9]
* DN745_07790: inorganic pyrophosphatase [K01507; EC 3.6.1.1]
* DN745_07895: F0F1 ATP synthase subunit A [K02108]
* DN745_07880: F0F1 ATP synthase subunit alpha [K02111; EC 7.1.2.2, 7.2.2.1]
* DN745_11160: F0F1 ATP synthase subunit alpha [K02111; EC 7.1.2.2, 7.2.2.1]
* DN745_07915: F0F1 ATP synthase subunit beta [K02112; EC 7.1.2.2, 7.2.2.1]
* atpD (DN745_11150): F0F1 ATP synthase subunit beta [K02112; EC 7.1.2.2, 7.2.2.1]
* atpH (DN745_11165): F-type H+-transporting ATPase subunit delta [K02113]
* DN745_07910: F0F1 ATP synthase subunit epsilon [K02114]
* cyoE (DN745_01750): protoheme IX farnesyltransferase [K02257; EC 2.5.1.141]
* DN745_12710: protoheme IX farnesyltransferase [K02257; EC 2.5.1.141]
* DN745_08890: heme A synthase [K02259; EC 1.17.99.9]
* ctaD (DN745_12695): cytochrome c oxidase subunit I [K02274; EC 7.1.1.9]
* DN745_12690: hypothetical protein [K02275; EC 7.1.1.9]
* DN745_12700: bb3-type cytochrome oxidase subunit IV [K02276; EC 7.1.1.9]
* DN745_12705: hypothetical protein [K02277; EC 7.1.1.9]
* DN745_02980: hypothetical protein [K03885; EC 1.6.5.9]
* DN745_14765: NAD(P)/FAD-dependent oxidoreductase [K03885; EC 1.6.5.9]
* DN745_15690: cytochrome C oxidase Cbb3 [K15862; EC 7.1.1.9]

## Modules complete in this genome
* Cytochrome c oxidase, cbb3-type (M00156)
* NADH:quinone oxidoreductase, prokaryotes (M00144)
* Cytochrome c oxidase, prokaryotes (M00155)
* F-type ATPase, prokaryotes and chloroplasts (M00157)
